Acarbose and validamycin biosynthesis - Nocardiopsis gilva
KEGG pathway ngv00525
Organism: Nocardiopsis gilva (Prokaryotes > Bacteria > Actinomycetota > Nocardiopsis)
Derived from the reference map by orthology, which does not show that the pathway is active here.
Class: Metabolism > Biosynthesis of other secondary metabolites

Reactions:
* alpha-D-Sedoheptulopyranose 7-phosphate => 2-epi-5-epi-Valiolone. alpha-D-Sedoheptulopyranose 7-phosphate <=> 2-epi-5-epi-Valiolone + Orthophosphate (R10937, EC 4.2.3.152). Catalysed by 2-epi-5-epi-valiolone synthase: CDO52_07210.
* D-Glucose 1-phosphate => dTDP-glucose. dTTP + D-Glucose 1-phosphate <=> Diphosphate + dTDP-glucose (R02328, EC 2.7.7.24). Catalysed by glucose-1-phosphate thymidylyltransferase: rfbA (CDO52_02255), rfbA (CDO52_02815).
* dTDP-glucose => dTDP-4-oxo-6-deoxy-D-glucose. dTDP-glucose <=> dTDP-4-oxo-6-deoxy-D-glucose + H2O (R06513, EC 4.2.1.46). Catalysed by dTDP-glucose 4,6-dehydratase: rfbB (CDO52_02245), rfbB (CDO52_02810).
